Valine, leucine and isoleucine biosynthesis - Actinotignum schaalii
KEGG pathway asg00290
Organism: Actinotignum schaalii (Prokaryotes > Bacteria > Actinomycetota > Actinotignum)
Projected from a reference pathway through KEGG orthologs, so not all of it need apply to this organism.
Class: Metabolism > Amino acid metabolism

Valine/isoleucine biosynthesis, pyruvate => valine / 2-oxobutanoate => isoleucine (module M00019, complete in this genome):
1) Pyruvate => (S)-2-Acetolactate. (S)-2-Acetolactate + CO2 <=> 2 Pyruvate (R00226, EC 2.2.1.6). Catalysed by acetolactate synthase I/II/III large subunit: FB03_08990; acetolactate synthase I/III small subunit: FB03_08995.
2) (S)-2-Acetolactate <=> 3-Hydroxy-3-methyl-2-oxobutanoic acid (R05071, EC 1.1.1.86). Catalysed by ketol-acid reductoisomerase: FB03_09000.
3) 3-Hydroxy-3-methyl-2-oxobutanoic acid <=> (R)-2,3-Dihydroxy-3-methylbutanoate. (R)-2,3-Dihydroxy-3-methylbutanoate + NADP+ <=> 3-Hydroxy-3-methyl-2-oxobutanoic acid + NADPH + H+ (R04440, EC 1.1.1.86). Catalysed by ketol-acid reductoisomerase: FB03_09000.
Alternative to steps 2-3: (S)-2-Acetolactate => (R)-2,3-Dihydroxy-3-methylbutanoate. (R)-2,3-Dihydroxy-3-methylbutanoate + NADP+ <=> (S)-2-Acetolactate + NADPH + H+ (R04439, EC 1.1.1.86). Catalysed by ketol-acid reductoisomerase: FB03_09000.
4) (R)-2,3-Dihydroxy-3-methylbutanoate => 3-Methyl-2-oxobutanoic acid. (R)-2,3-Dihydroxy-3-methylbutanoate <=> 3-Methyl-2-oxobutanoic acid + H2O (R04441, EC 4.2.1.9). Catalysed by dihydroxy-acid dehydratase: FB03_08980.
5) 3-Methyl-2-oxobutanoic acid => L-Valine. L-Valine + 2-Oxoglutarate <=> 3-Methyl-2-oxobutanoic acid + L-Glutamate (R01214, EC 2.6.1.42). Catalysed by branched-chain amino acid aminotransferase: FB03_09030.
6) New starting compound: 2-Oxobutanoate => (S)-2-Aceto-2-hydroxybutanoate. Pyruvate + 2-Oxobutanoate <=> (S)-2-Aceto-2-hydroxybutanoate + CO2 (R08648, EC 2.2.1.6). Catalysed by acetolactate synthase I/II/III large subunit: FB03_08990; acetolactate synthase I/III small subunit: FB03_08995.
7) (S)-2-Aceto-2-hydroxybutanoate <=> (R)-3-Hydroxy-3-methyl-2-oxopentanoate (R05069, EC 1.1.1.86). Catalysed by ketol-acid reductoisomerase: FB03_09000.
8) (R)-3-Hydroxy-3-methyl-2-oxopentanoate <=> (R)-2,3-Dihydroxy-3-methylpentanoate. (R)-2,3-Dihydroxy-3-methylpentanoate + NADP+ <=> (R)-3-Hydroxy-3-methyl-2-oxopentanoate + NADPH + H+ (R05068, EC 1.1.1.86). Catalysed by ketol-acid reductoisomerase: FB03_09000.
9) (R)-2,3-Dihydroxy-3-methylpentanoate => (S)-3-Methyl-2-oxopentanoic acid. (R)-2,3-Dihydroxy-3-methylpentanoate <=> (S)-3-Methyl-2-oxopentanoic acid + H2O (R05070, EC 4.2.1.9). Catalysed by dihydroxy-acid dehydratase: FB03_08980.
10) (S)-3-Methyl-2-oxopentanoic acid => L-Isoleucine. L-Isoleucine + 2-Oxoglutarate <=> (S)-3-Methyl-2-oxopentanoic acid + L-Glutamate (R02199, EC 2.6.1.42). Catalysed by branched-chain amino acid aminotransferase: FB03_09030.

Isoleucine biosynthesis, pyruvate => 2-oxobutanoate (module M00535, partly present):
1) Pyruvate => (R)-2-Methylmalate. Reaction R07399. No gene is listed for this step.
2) (R)-2-Methylmalate => 2-Methylmaleate. (R)-2-Methylmalate <=> 2-Methylmaleate + H2O (R03896, EC 4.2.1.35). Catalysed by 3-isopropylmalate/(R)-2-methylmalate dehydratase large subunit: FB03_02920; 3-isopropylmalate/(R)-2-methylmalate dehydratase small subunit: FB03_02915.
3) 2-Methylmaleate => D-erythro-3-Methylmalate. 2-Methylmaleate + H2O <=> D-erythro-3-Methylmalate (R03898, EC 4.2.1.35). Catalysed by 3-isopropylmalate/(R)-2-methylmalate dehydratase large subunit: FB03_02920; 3-isopropylmalate/(R)-2-methylmalate dehydratase small subunit: FB03_02915.
4) D-erythro-3-Methylmalate => 2-Oxobutanoate. 2-Oxobutanoate + CO2 + NADH + H+ <=> D-erythro-3-Methylmalate + NAD+ (R00994, EC 1.1.1.85). Catalysed by 3-isopropylmalate dehydrogenase: FB03_09025.

Leucine biosynthesis, 2-oxoisovalerate => 2-oxoisocaproate (module M00432, partly present):
1) 3-Methyl-2-oxobutanoic acid + Acetyl-CoA => alpha-Isopropylmalate. Reaction R01213. No gene is listed for this step.
2) alpha-Isopropylmalate <=> (2R,3S)-3-Isopropylmalate. alpha-Isopropylmalate <=> 2-Isopropylmaleate + H2O (R03968, EC 4.2.1.33). Catalysed by 3-isopropylmalate/(R)-2-methylmalate dehydratase large subunit: FB03_02920; 3-isopropylmalate/(R)-2-methylmalate dehydratase small subunit: FB03_02915. Then: (2R,3S)-3-Isopropylmalate <=> 2-Isopropylmaleate + H2O (R04001, EC 4.2.1.33). Catalysed by 3-isopropylmalate/(R)-2-methylmalate dehydratase large subunit: FB03_02920; 3-isopropylmalate/(R)-2-methylmalate dehydratase small subunit: FB03_02915.
3) (2R,3S)-3-Isopropylmalate => 4-Methyl-2-oxopentanoate. (2R,3S)-3-Isopropylmalate + NAD+ <=> (2S)-2-Isopropyl-3-oxosuccinate + NADH + H+ (R04426, EC 1.1.1.85). Catalysed by 3-isopropylmalate dehydrogenase: FB03_09025. Then: 4-Methyl-2-oxopentanoate + CO2 <=> (2S)-2-Isopropyl-3-oxosuccinate (R01652). Non-enzymatic.

Further reactions:
L-Threonine => 2-Oxobutanoate. L-Threonine <=> 2-Oxobutanoate + Ammonia (R00996, EC 4.3.1.19). Catalysed by threonine dehydratase: FB03_06410.
L-Leucine <=> 4-Methyl-2-oxopentanoate. L-Leucine + 2-Oxoglutarate <=> 4-Methyl-2-oxopentanoate + L-Glutamate (R01090, EC 2.6.1.42). Catalysed by branched-chain amino acid aminotransferase: FB03_09030.

Modules complete in this genome:
Valine/isoleucine biosynthesis, pyruvate => valine / 2-oxobutanoate => isoleucine (M00019)
Isoleucine biosynthesis, threonine => 2-oxobutanoate => isoleucine (M00570)
